# Valine, leucine and isoleucine degradation - Corynebacterium jamesii
KEGG pathway cjam00280
Organism: Corynebacterium jamesii (Prokaryotes > Bacteria > Actinomycetota > Corynebacterium)
The steps and any description are KEGG's general ones. This genome's genes are matched to them by orthology.
Only part of this genome's gene assignments is listed here.
Class: Metabolism > Amino acid metabolism

Reactions
- Enzyme N6-(dihydrolipoyl)lysine => Enzyme N6-(lipoyl)lysine. Enzyme N6-(dihydrolipoyl)lysine + NAD+ <=> Enzyme N6-(lipoyl)lysine + NADH + H+ (R07618, EC 1.8.1.4). Catalysed by dihydrolipoyl dehydrogenase: lpdA (ACKFRT_09420).
